Organism: Lotus japonicus
Source: MapMan bin assignment (MapMan store resource 543)

Genes assigned to this bin (1):
- lotjagi4g1v0025100

MapMan bin: RNA processing > pre-RNA splicing > U2-type-intron-specific major spliceosome > U6-associated LSm accessory ribonucleoprotein complex > component LSm5
Identifier: 16.1.1.7.5
Parent bin: RNA processing > pre-RNA splicing > U2-type-intron-specific major spliceosome > U6-associated LSm accessory ribonucleoprotein complex
